MapMan bin: Nutrient uptake > phosphorus assimilation > phosphate uptake > phosphate transporter (PHT1)
Species: Oryza sativa Japonica Group
Database: MapMan bin assignment (MapMan store resource 541)
Identifier: 25.3.2.1
Parent bin: Nutrient uptake > phosphorus assimilation > phosphate uptake

Genes assigned to this bin (15):
LOC4335113, LOC4340904, LOC_Os06g21930, LOC4324187, LOC4331635, LOC4331637, LOC4335115, LOC4346342, LOC4348741, LOC9267349, LOC4335116, LOC4331634, LOC4348740, LOC4331542, LOC_Os02g39750
